Organism: Homo sapiens
Evidence: text mining, prediction, high-throughput screens or automatic expansion of pathway diagrams; not curated as such by hand

Text-mined or predicted regulation:
- HNF1A (Hepatocyte nuclear factor 1-alpha) induces transcription of [this gene product] [GEREDB; PMID 18433021]

Target: hsa-miR-107
Identifier: MIMAT0000104